Purine metabolism - Sphingorhabdus lacus
KEGG pathway slaa00230
Organism: Sphingorhabdus lacus (Prokaryotes > Bacteria > Alphaproteobacteria > Sphingorhabdus)
Genes are placed on KEGG's reference pathway by orthology. The organism may not use every step.
Only part of this genome's gene assignments is listed here.
Class: Metabolism > Nucleotide metabolism

De novo purine biosynthesis, PRPP + glutamine => IMP (module M00048, complete in this genome)
1. 5-Phospho-alpha-D-ribose 1-diphosphate + L-Glutamine => 5-Phosphoribosylamine. 5-Phosphoribosylamine + Diphosphate + L-Glutamate <=> L-Glutamine + 5-Phospho-alpha-D-ribose 1-diphosphate + H2O (R01072, EC 2.4.2.14). Catalysed by amidophosphoribosyltransferase: EUU25_05545.
2. 5-Phosphoribosylamine => 5'-Phosphoribosylglycinamide. ATP + 5-Phosphoribosylamine + Glycine <=> ADP + Orthophosphate + 5'-Phosphoribosylglycinamide (R04144, EC 6.3.4.13). Catalysed by phosphoribosylamine---glycine ligase: purD (EUU25_10695).
3. 5'-Phosphoribosylglycinamide => 5'-Phosphoribosyl-N-formylglycinamide. 10-Formyltetrahydrofolate + 5'-Phosphoribosylglycinamide <=> Tetrahydrofolate + 5'-Phosphoribosyl-N-formylglycinamide (R04325, EC 2.1.2.2). Catalysed by phosphoribosylglycinamide formyltransferase 1: EUU25_05795. Alternatively: Formate + ATP + 5'-Phosphoribosylglycinamide <=> ADP + Orthophosphate + 5'-Phosphoribosyl-N-formylglycinamide (R06974, EC 6.3.1.21). Catalysed by phosphoribosylglycinamide formyltransferase 2: EUU25_13830.
4. 5'-Phosphoribosyl-N-formylglycinamide => 2-(Formamido)-N1-(5'-phosphoribosyl)acetamidine. ATP + 5'-Phosphoribosyl-N-formylglycinamide + L-Glutamine + H2O <=> ADP + Orthophosphate + 2-(Formamido)-N1-(5'-phosphoribosyl)acetamidine + L-Glutamate (R04463, EC 6.3.5.3). Catalysed by phosphoribosylformylglycinamidine synthase subunit PurS: purS (EUU25_00030); phosphoribosylformylglycinamidine synthase subunit PurQ / glutaminase: purQ (EUU25_00025); phosphoribosylformylglycinamidine synthase subunit PurL: purL (EUU25_13740).
5. 2-(Formamido)-N1-(5'-phosphoribosyl)acetamidine => Aminoimidazole ribotide. ATP + 2-(Formamido)-N1-(5'-phosphoribosyl)acetamidine <=> ADP + Orthophosphate + Aminoimidazole ribotide (R04208, EC 6.3.3.1). Catalysed by phosphoribosylformylglycinamidine cyclo-ligase: EUU25_05790.
6. Aminoimidazole ribotide => 5-Carboxyamino-1-(5-phospho-D-ribosyl)imidazole. ATP + Aminoimidazole ribotide + HCO3- <=> ADP + Orthophosphate + 5-Carboxyamino-1-(5-phospho-D-ribosyl)imidazole (R07404, EC 6.3.4.18). Catalysed by 5-(carboxyamino)imidazole ribonucleotide synthase: EUU25_11760.
7. 5-Carboxyamino-1-(5-phospho-D-ribosyl)imidazole <=> 1-(5-Phospho-D-ribosyl)-5-amino-4-imidazolecarboxylate (R07405, EC 5.4.99.18). Catalysed by 5-(carboxyamino)imidazole ribonucleotide mutase: purE (EUU25_11765).
8. 1-(5-Phospho-D-ribosyl)-5-amino-4-imidazolecarboxylate <=> 1-(5'-Phosphoribosyl)-5-amino-4-(N-succinocarboxamide)-imidazole. ATP + 1-(5-Phospho-D-ribosyl)-5-amino-4-imidazolecarboxylate + L-Aspartate <=> ADP + Orthophosphate + 1-(5'-Phosphoribosyl)-5-amino-4-(N-succinocarboxamide)-imidazole (R04591, EC 6.3.2.6). Catalysed by phosphoribosylaminoimidazole-succinocarboxamide synthase: EUU25_00040.
9. 1-(5'-Phosphoribosyl)-5-amino-4-(N-succinocarboxamide)-imidazole <=> 1-(5'-Phosphoribosyl)-5-amino-4-imidazolecarboxamide. 1-(5'-Phosphoribosyl)-5-amino-4-(N-succinocarboxamide)-imidazole <=> Fumarate + 1-(5'-Phosphoribosyl)-5-amino-4-imidazolecarboxamide (R04559, EC 4.3.2.2). Catalysed by adenylosuccinate lyase: EUU25_03575.
10. 1-(5'-Phosphoribosyl)-5-amino-4-imidazolecarboxamide => 1-(5'-Phosphoribosyl)-5-formamido-4-imidazolecarboxamide. 10-Formyltetrahydrofolate + 1-(5'-Phosphoribosyl)-5-amino-4-imidazolecarboxamide <=> Tetrahydrofolate + 1-(5'-Phosphoribosyl)-5-formamido-4-imidazolecarboxamide (R04560, EC 2.1.2.3). Catalysed by phosphoribosylaminoimidazolecarboxamide formyltransferase / IMP cyclohydrolase: purH (EUU25_13070).
11. 1-(5'-Phosphoribosyl)-5-formamido-4-imidazolecarboxamide <=> IMP. IMP + H2O <=> 1-(5'-Phosphoribosyl)-5-formamido-4-imidazolecarboxamide (R01127, EC 3.5.4.10). Catalysed by phosphoribosylaminoimidazolecarboxamide formyltransferase / IMP cyclohydrolase: purH.

Guanine ribonucleotide biosynthesis, IMP => GDP,GTP (module M00050, complete in this genome)
1. IMP => Xanthosine 5'-phosphate. IMP + NAD+ + H2O <=> Xanthosine 5'-phosphate + NADH + H+ (R01130, EC 1.1.1.205). Catalysed by IMP dehydrogenase: guaB (EUU25_05595).
2. Xanthosine 5'-phosphate => GMP. ATP + Xanthosine 5'-phosphate + Ammonia <=> AMP + Diphosphate + GMP (R01230, EC 6.3.5.2). Catalysed by GMP synthase (glutamine-hydrolysing): guaA (EUU25_13845). Alternatively: ATP + Xanthosine 5'-phosphate + L-Glutamine + H2O <=> AMP + Diphosphate + GMP + L-Glutamate (R01231, EC 6.3.5.2). Catalysed by GMP synthase (glutamine-hydrolysing): guaA.
3. GMP <=> GDP. ATP + GMP <=> ADP + GDP (R00332, EC 2.7.4.8). Catalysed by guanylate kinase: EUU25_02845.
4. GDP <=> GTP. ATP + GDP <=> ADP + GTP (R00330, EC 2.7.4.6). Catalysed by nucleoside-diphosphate kinase: EUU25_05805.

Adenine ribonucleotide biosynthesis, IMP => ADP,ATP (module M00049, complete in this genome)
1. IMP => N6-(1,2-Dicarboxyethyl)-AMP. GTP + IMP + L-Aspartate <=> GDP + Orthophosphate + N6-(1,2-Dicarboxyethyl)-AMP (R01135, EC 6.3.4.4). Catalysed by adenylosuccinate synthase: EUU25_01725.
2. N6-(1,2-Dicarboxyethyl)-AMP => AMP. N6-(1,2-Dicarboxyethyl)-AMP <=> Fumarate + AMP (R01083, EC 4.3.2.2). Catalysed by adenylosuccinate lyase: EUU25_03575.
3. AMP <=> ADP. ATP + AMP <=> 2 ADP (R00127, EC 2.7.4.3). Catalysed by adenylate kinase: EUU25_14560.
4. ADP <=> ATP. ATP + NDP <=> ADP + Nucleoside triphosphate (R00331, EC 2.7.4.6). Catalysed by nucleoside-diphosphate kinase: EUU25_05805.

Deoxyribonucleotide biosynthesis, ADP/GDP/CDP/UDP => dATP/dGTP/dCTP/dUTP (module M00053, complete in this genome)
1. ADP => dADP. dADP + Thioredoxin disulfide + H2O <=> Thioredoxin + ADP (R02017, EC 1.17.4.1). Catalysed by ribonucleoside-diphosphate reductase alpha chain: EUU25_15550; ribonucleoside-diphosphate reductase beta chain: EUU25_15545.
2. dADP <=> dATP. ATP + dADP <=> ADP + dATP (R01137, EC 2.7.4.6). Catalysed by nucleoside-diphosphate kinase: EUU25_05805.
3. New starting compound: GDP => dGDP. dGDP + Thioredoxin disulfide + H2O <=> GDP + Thioredoxin (R02019, EC 1.17.4.1). Catalysed by ribonucleoside-diphosphate reductase alpha chain: EUU25_15550; ribonucleoside-diphosphate reductase beta chain: EUU25_15545.
4. dGDP <=> dGTP. ATP + dGDP <=> ADP + dGTP (R01857, EC 2.7.4.6). Catalysed by nucleoside-diphosphate kinase: EUU25_05805.
5. New starting compound: CDP => dCDP. dCDP + Thioredoxin disulfide + H2O <=> Thioredoxin + CDP (R02024, EC 1.17.4.1). Catalysed by ribonucleoside-diphosphate reductase alpha chain: EUU25_15550; ribonucleoside-diphosphate reductase beta chain: EUU25_15545.
6. dCDP => dCTP. ATP + dCDP <=> ADP + dCTP (R02326, EC 2.7.4.6). Catalysed by nucleoside-diphosphate kinase: EUU25_05805.
7. New starting compound: UDP => dUDP. dUDP + Thioredoxin disulfide + H2O <=> Thioredoxin + UDP (R02018, EC 1.17.4.1). Catalysed by ribonucleoside-diphosphate reductase alpha chain: EUU25_15550; ribonucleoside-diphosphate reductase beta chain: EUU25_15545.
8. dUDP => dUTP. ATP + dUDP <=> ADP + dUTP (R02331, EC 2.7.4.6). Catalysed by nucleoside-diphosphate kinase: EUU25_05805.

Adenine ribonucleotide degradation, AMP => Urate (module M00958, partly present)
1. AMP => IMP. Reaction R00181.
2. IMP => Inosine. IMP + H2O <=> Inosine + Orthophosphate (R01126, EC 3.1.3.5). Catalysed by 5'/3'-nucleotidase: surE (EUU25_02600).
3. From the substrate of step 1: AMP => Adenosine. AMP + H2O <=> Adenosine + Orthophosphate (R00183, EC 3.1.3.5). Catalysed by 5'/3'-nucleotidase: surE.
4. Adenosine => Inosine. Adenosine + H2O <=> Inosine + Ammonia (R01560, EC 3.5.4.4). Catalysed by purine-nucleoside/S-methyl-5'-thioadenosine phosphorylase / adenosine deaminase: pgeF (EUU25_15300).
5. Inosine <=> Hypoxanthine. Inosine + Orthophosphate <=> Hypoxanthine + alpha-D-Ribose 1-phosphate (R01863, EC 2.4.2.1). Catalysed by purine-nucleoside/S-methyl-5'-thioadenosine phosphorylase / adenosine deaminase: pgeF.
6. Hypoxanthine => Xanthine. Reaction R01768 or R01769.
7. Xanthine => Urate. Reaction R02103 or R02107.

Guanine ribonucleotide degradation, GMP => Urate (module M00959, partly present)
1. GMP => Guanosine. GMP + H2O <=> Guanosine + Orthophosphate (R01227, EC 3.1.3.5). Catalysed by 5'/3'-nucleotidase: surE.
2. Guanosine <=> Guanine. Guanosine + Orthophosphate <=> Guanine + alpha-D-Ribose 1-phosphate (R02147, EC 2.4.2.1). Catalysed by purine-nucleoside/S-methyl-5'-thioadenosine phosphorylase / adenosine deaminase: pgeF.
3. Guanine => Xanthine. Reaction R01676.
4. Xanthine => Urate. Reaction R02103 or R02107.

Further reactions
D-Ribose 5-phosphate => 5-Phospho-alpha-D-ribose 1-diphosphate. ATP + D-Ribose 5-phosphate <=> AMP + 5-Phospho-alpha-D-ribose 1-diphosphate (R01049, EC 2.7.6.1). Catalysed by ribose-phosphate pyrophosphokinase: prs (EUU25_06205), EUU25_12940.
1-(5'-Phosphoribosyl)-5-amino-4-imidazolecarboxamide <=> 5-Amino-4-imidazolecarboxyamide. 1-(5'-Phosphoribosyl)-5-amino-4-imidazolecarboxamide + Diphosphate <=> 5-Amino-4-imidazolecarboxyamide + 5-Phospho-alpha-D-ribose 1-diphosphate (R04378, EC 2.4.2.7). Catalysed by adenine phosphoribosyltransferase: EUU25_09580.
AMP => Adenine. AMP + H2O <=> Adenine + D-Ribose 5-phosphate (R00182, EC 3.2.2.4). Catalysed by AMP nucleosidase: EUU25_05165.
dAMP <=> dADP. ATP + dAMP <=> ADP + dADP (R01547, EC 2.7.4.3). Catalysed by adenylate kinase: EUU25_14560.
dAMP <=> Deoxyadenosine. dAMP + H2O <=> Deoxyadenosine + Orthophosphate (R02088, EC 3.1.3.5). Catalysed by 5'/3'-nucleotidase: surE.
AMP <=> Adenine. AMP + Diphosphate <=> Adenine + 5-Phospho-alpha-D-ribose 1-diphosphate (R00190, EC 2.4.2.7). Catalysed by adenine phosphoribosyltransferase: EUU25_09580.
Adenosine <=> Adenine. Adenosine + Orthophosphate <=> Adenine + alpha-D-Ribose 1-phosphate (R01561, EC 2.4.2.1). Catalysed by purine-nucleoside/S-methyl-5'-thioadenosine phosphorylase / adenosine deaminase: pgeF.
Xanthosine 5'-phosphate => Xanthosine. Xanthosine 5'-phosphate + H2O <=> Xanthosine + Orthophosphate (R02719, EC 3.1.3.5). Catalysed by 5'/3'-nucleotidase: surE.
ATP => AMP. ATP + H2O <=> AMP + Diphosphate (R00087, EC 3.6.1.9). Catalysed by nucleoside triphosphate diphosphatase: EUU25_03800.
dGTP => dGMP. dGTP + H2O <=> dGMP + Diphosphate (R01855, EC 3.6.1.-). Catalysed by XTP/dITP diphosphohydrolase: rdgB (EUU25_07755).
dGMP <=> Deoxyguanosine. dGMP + H2O <=> Deoxyguanosine + Orthophosphate (R01968, EC 3.1.3.5). Catalysed by 5'/3'-nucleotidase: surE.
dGMP <=> dGDP. ATP + dGMP <=> ADP + dGDP (R02090, EC 2.7.4.8). Catalysed by guanylate kinase: EUU25_02845.
N6-Succino-2-amino-2'-deoxyadenylate => dZMP. N6-Succino-2-amino-2'-deoxyadenylate <=> dZMP + Fumarate (R12851, EC 4.3.2.2). Catalysed by adenylosuccinate lyase: EUU25_03575.
dZMP => dZDP. dZMP + ATP <=> dZDP + ADP (R12852, EC 2.7.4.8). Catalysed by guanylate kinase: EUU25_02845.
dZDP => dZTP. dZDP + ATP <=> dZTP + ADP (R12853, EC 2.7.4.6). Catalysed by nucleoside-diphosphate kinase: EUU25_05805.
dGTP => Deoxyguanosine. dGTP + H2O <=> Deoxyguanosine + Triphosphate (R01856, EC 3.1.5.1). Catalysed by dGTPase: EUU25_06625.
GTP => GMP. GTP + H2O <=> GMP + Diphosphate (R00426, EC 3.6.1.9). Catalysed by nucleoside triphosphate diphosphatase: EUU25_03800.
GTP => Guanosine 3'-diphosphate 5'-triphosphate. ATP + GTP <=> AMP + Guanosine 3'-diphosphate 5'-triphosphate (R00429, EC 2.7.6.5). Catalysed by GTP diphosphokinase / guanosine-3',5'-bis(diphosphate) 3'-diphosphatase: EUU25_00095.
Guanosine 3'-diphosphate 5'-triphosphate <=> Guanosine 3',5'-bis(diphosphate). Guanosine 3'-diphosphate 5'-triphosphate + H2O <=> Guanosine 3',5'-bis(diphosphate) + Orthophosphate (R03409, EC 3.6.1.11, 3.6.1.40). Catalysed by exopolyphosphatase / guanosine-5'-triphosphate,3'-diphosphate pyrophosphatase: EUU25_02450, EUU25_09450.
Guanosine 3',5'-bis(diphosphate) <=> GDP. Guanosine 3',5'-bis(diphosphate) + H2O <=> GDP + Diphosphate (R00336, EC 3.1.7.2). Catalysed by GTP diphosphokinase / guanosine-3',5'-bis(diphosphate) 3'-diphosphatase: EUU25_00095.
IDP <=> ITP. ATP + IDP <=> ADP + ITP (R00722, EC 2.7.4.6). Catalysed by nucleoside-diphosphate kinase: EUU25_05805.
ITP => IMP. ITP + H2O <=> IMP + Diphosphate (R00720, EC 3.6.1.66). Catalysed by XTP/dITP diphosphohydrolase: rdgB; nucleoside triphosphate diphosphatase: EUU25_03800.
ADP-ribose => D-Ribose 5-phosphate. ADP-ribose + H2O <=> AMP + D-Ribose 5-phosphate (R01054, EC 3.6.1.13, 3.6.1.-). Catalysed by ADP-ribose diphosphatase: EUU25_07445.
XTP => Xanthosine 5'-phosphate. XTP + H2O <=> Xanthosine 5'-phosphate + Diphosphate (R02720, EC 3.6.1.66). Catalysed by XTP/dITP diphosphohydrolase: rdgB.
dIDP <=> dITP. ATP + dIDP <=> ADP + dITP (R03530, EC 2.7.4.6). Catalysed by nucleoside-diphosphate kinase: EUU25_05805.
dITP => 2'-Deoxyinosine 5'-phosphate. dITP + H2O <=> 2'-Deoxyinosine 5'-phosphate + Diphosphate (R03531, EC 3.6.1.66). Catalysed by XTP/dITP diphosphohydrolase: rdgB.
3'-AMP => Adenosine. 3'-AMP + H2O <=> Adenosine + Orthophosphate (R01562, EC 3.1.3.6). Catalysed by 5'/3'-nucleotidase: surE.
Guanosine 3'-phosphate => Guanosine. Guanosine 3'-phosphate + H2O <=> Guanosine + Orthophosphate (R02148, EC 3.1.3.6). Catalysed by 5'/3'-nucleotidase: surE.
Sulfate => Adenylyl sulfate. ATP + Sulfate <=> Diphosphate + Adenylyl sulfate (R00529, EC 2.7.7.4). Catalysed by bifunctional enzyme CysN/CysC: cysN (EUU25_13600); sulfate adenylyltransferase subunit 2: cysD (EUU25_13605).
Adenylyl sulfate => 3'-Phosphoadenylyl sulfate. ATP + Adenylyl sulfate <=> ADP + 3'-Phosphoadenylyl sulfate (R00509, EC 2.7.1.25). Catalysed by bifunctional enzyme CysN/CysC: cysN.

Modules complete in this genome
De novo purine biosynthesis, PRPP + glutamine => IMP (M00048)
Adenine ribonucleotide biosynthesis, IMP => ADP,ATP (M00049)
Guanine ribonucleotide biosynthesis, IMP => GDP,GTP (M00050)
Deoxyribonucleotide biosynthesis, ADP/GDP/CDP/UDP => dATP/dGTP/dCTP/dUTP (M00053)
PRPP biosynthesis, ribose-5P => PRPP (M00005)
